MapMan bin: Enzyme classification > EC_3 hydrolases > EC_3.6 hydrolase acting on acid anhydride
Species: Utricularia gibba
Database: MapMan bin assignment (PLAZA 5.0)
Identifier: 50.3.6
Parent bin: Enzyme classification > EC_3 hydrolases

Genes assigned to this bin (18):
- unitig_0.g2177
- unitig_0.g250
- unitig_0.g683
- unitig_0.g921
- unitig_21.g20664
- unitig_22.g6297
- unitig_26.g10228
- unitig_26.g9424
- unitig_26.g9725
- unitig_37.g12881
- unitig_46.g18600
- unitig_744.g24150
- unitig_746.g26598
- unitig_747.g21247
- unitig_749.g13476
- unitig_749.g13499
- unitig_749.g13975
- unitig_8.g4885
